Hydrogen sulfide biosynthesis in Pseudomonas taeanensis MS-3

Class: Sulfur metabolism. Proteins placed by automatic annotation (unreviewed entries).

Sub-pathway: sulfite from sulfate
Step 1 of 3: sulfate adenylyltransferase (EC 2.7.7.4). Genes: cysD (TMS3_0119430, A0A0A1YEZ7), cysN (TMS3_0119425, A0A0A1YIH8)
  sulfate + ATP + H(+) = adenosine 5'-phosphosulfate + diphosphate [RHEA:18133]
